Poly-(R)-3-hydroxybutanoate biosynthesis in Dyella solisilvae

Class: Biopolymer metabolism. Proteins placed by automatic annotation (unreviewed entries).

Other members. Genes: DVT68_01730 (A0A370KAD3), DVT68_01725 (A0A370KAD4)
